Glycerophospholipid metabolism in Thermodesulfovibrio thiophilus DSM 17215
Subsystem of EMBL GEMs Thermodesulfovibrio thiophilus DSM 17215, a genome-scale metabolic model of Thermodesulfovibrio thiophilus DSM 17215. It holds 104 reactions and 11 genes.
The model file names no subsystems; reactions are grouped by the subsystem or pathway that their identifiers have in BiGG, VMH, KEGG or MetaCyc, so a group may be only a fragment of its pathway.

1. Acyl-(acyl carrier protein):phosphate acyltransferase (C12:0)
   Dodecanoyl-ACP (n-C12:0ACP) + H+ + Phosphate -> Acyl carrier protein + Dodecanoly-phosphate (n-C12:0)  (cytosol)

2. Acyl-phosphate:glycerol-3-phosphate acyltransferase (C12:0)
   Dodecanoly-phosphate (n-C12:0) + Glycerol 3-phosphate -> 1-dodecanoyl-sn-glycerol 3-phosphate + H+ + Phosphate  (cytosol)
   Genes: WP_028844873.1

3. 1-tetradecanoyl-sn-glycerol 3-phosphate O-acyltransferase (n-C12:0), EC 2.3.1.51
   1-dodecanoyl-sn-glycerol 3-phosphate + Dodecanoyl-ACP (n-C12:0ACP) -> Acyl carrier protein + 1,2-didodecanoyl-sn-glycerol 3-phosphate  (cytosol)
   Genes: WP_051178885.1

4. CDP-diacylglycerol synthetase (n-C12:0), EC 2.7.7.41
   CTP + H+ + 1,2-didodecanoyl-sn-glycerol 3-phosphate -> CDP-1,2-didodecanoylglycerol + Diphosphate  (cytosol)
   Genes: WP_028844356.1 or WP_028844869.1

5. Phosphatidylglycerol synthase (n-C12:0), EC 2.7.8.5
   CDP-1,2-didodecanoylglycerol + Glycerol 3-phosphate -> CMP + H+ + Phosphatidylglycerophosphate (didodecanoyl, n-C12:0)  (cytosol)
   Genes: WP_028844872.1 or WP_083962553.1

6. Phosphatidylglycerol phosphate phosphatase (n-C14:0), EC 3.1.3.27
   H2O + Phosphatidylglycerophosphate (didodecanoyl, n-C12:0) -> Phosphatidylglycerol (didodecanoyl, n-C12:0) + Phosphate  (cytosol)
   Genes: WP_028845641.1

7. Phosphatidylserine syntase (n-C12:0), EC 2.7.8.8
   CDP-1,2-didodecanoylglycerol + L-Serine -> CMP + H+ + Phosphatidylserine (didodecanoyl, n-C12:0)  (cytosol)
   Genes: WP_028844646.1

8. Phosphatidylserine decarboxylase (n-C12:0), EC 4.1.1.65
   H+ + Phosphatidylserine (didodecanoyl, n-C12:0) -> CO2 + Phosphatidylethanolamine (didodecanoyl, n-C12:0)  (cytosol)
   Genes: WP_028844645.1

9. Acyl-(acyl carrier protein):phosphate acyltransferase (C14:0)
   H+ + Myristoyl-ACP (n-C14:0ACP) + Phosphate -> Acyl carrier protein + Tetradecanoyl-phosphate (n-C14:0)  (cytosol)

10. Acyl-phosphate:glycerol-3-phosphate acyltransferase (C14:0)
   Glycerol 3-phosphate + Tetradecanoyl-phosphate (n-C14:0) -> 1-tetradecanoyl-sn-glycerol 3-phosphate + H+ + Phosphate  (cytosol)
   Genes: WP_028844873.1

11. 1-tetradecanoyl-sn-glycerol 3-phosphate O-acyltransferase (n-C14:0), EC 2.3.1.51
   1-tetradecanoyl-sn-glycerol 3-phosphate + Myristoyl-ACP (n-C14:0ACP) -> Acyl carrier protein + 1,2-ditetradecanoyl-sn-glycerol 3-phosphate  (cytosol)
   Genes: WP_051178885.1

12. CDP-diacylglycerol synthetase (n-C14:0), EC 2.7.7.41
   CTP + H+ + 1,2-ditetradecanoyl-sn-glycerol 3-phosphate -> CDP-1,2-ditetradecanoylglycerol + Diphosphate  (cytosol)
   Genes: WP_028844356.1 or WP_028844869.1

13. Phosphatidylglycerol synthase (n-C14:0)
   CDP-1,2-ditetradecanoylglycerol + Glycerol 3-phosphate -> CMP + H+ + Phosphatidylglycerophosphate (ditetradecanoyl, n-C14:0)  (cytosol)
   Genes: WP_028844872.1 or WP_083962553.1

14. Phosphatidylglycerol phosphate phosphatase (n-C14:0)
   H2O + Phosphatidylglycerophosphate (ditetradecanoyl, n-C14:0) -> Phosphatidylglycerol (ditetradecanoyl, n-C14:0) + Phosphate  (cytosol)
   Genes: WP_028845641.1

15. Phosphatidylserine syntase (n-C14:0)
   CDP-1,2-ditetradecanoylglycerol + L-Serine -> CMP + H+ + Phosphatidylserine (ditetradecanoyl, n-C14:0)  (cytosol)
   Genes: WP_028844646.1

16. Phosphatidylserine decarboxylase (n-C14:0)
   H+ + Phosphatidylserine (ditetradecanoyl, n-C14:0) -> CO2 + Phosphatidylethanolamine (ditetradecanoyl, n-C14:0)  (cytosol)
   Genes: WP_028844645.1

17. Acyl-(acyl carrier protein):phosphate acyltransferase (C14:1)
   H+ + Phosphate + Cis-tetradec-7-enoyl-[acyl-carrier protein] (n-C14:1) -> Acyl carrier protein + Tetradecanoyl-phosphate (n-C14:1)  (cytosol)

18. Acyl-phosphate:glycerol-3-phosphate acyltransferase (C14:1)
   Glycerol 3-phosphate + Tetradecanoyl-phosphate (n-C14:1) -> 1-tetradec-7-enoyl-sn-glycerol 3-phosphate + H+ + Phosphate  (cytosol)
   Genes: WP_028844873.1

19. 1-tetradec-7-enoyl-sn-glycerol 3-phosphate O-acyltransferase (n-C14:1), EC 2.3.1.51
   1-tetradec-7-enoyl-sn-glycerol 3-phosphate + Cis-tetradec-7-enoyl-[acyl-carrier protein] (n-C14:1) -> Acyl carrier protein + 1,2-ditetradec-7-enoyl-sn-glycerol 3-phosphate  (cytosol)

20. CDP-diacylglycerol synthetase (n-C14:1), EC 2.7.7.41
   CTP + H+ + 1,2-ditetradec-7-enoyl-sn-glycerol 3-phosphate -> CDP-1,2-ditetradec-7-enoylglycerol + Diphosphate  (cytosol)
   Genes: WP_028844869.1

21. Phosphatidylglycerol synthase (n-C14:1)
   CDP-1,2-ditetradec-7-enoylglycerol + Glycerol 3-phosphate -> CMP + H+ + Phosphatidylglycerophosphate (ditetradec-7-enoyl, n-C14:1)  (cytosol)
   Genes: WP_028844872.1 or WP_083962553.1

22. Phosphatidylglycerol phosphate phosphatase (n-C14:1)
   H2O + Phosphatidylglycerophosphate (ditetradec-7-enoyl, n-C14:1) -> Phosphatidylglycerol (ditetradec-7-enoyl, n-C14:1) + Phosphate  (cytosol)
   Genes: WP_028845641.1

23. Phosphatidylserine syntase (n-C14:1)
   CDP-1,2-ditetradec-7-enoylglycerol + L-Serine -> CMP + H+ + Phosphatidylserine (ditetradec-7-enoyl, n-C14:1)  (cytosol)
   Genes: WP_028844646.1

24. Phosphatidylserine decarboxylase (n-C14:1)
   H+ + Phosphatidylserine (ditetradec-7-enoyl, n-C14:1) -> CO2 + Phosphatidylethanolamine (ditetradec-7-enoyl, n-C14:1)  (cytosol)
   Genes: WP_028844645.1

25. Acyl-(acyl carrier protein):phosphate acyltransferase (C16:0)
   H+ + Palmitoyl-ACP (n-C16:0ACP) + Phosphate -> Acyl carrier protein + Hexadecanoyl-phosphate (n-C16:0)  (cytosol)

26. Acyl-phosphate:glycerol-3-phosphate acyltransferase (C16:0)
   Glycerol 3-phosphate + Hexadecanoyl-phosphate (n-C16:0) -> 1-hexadecanoyl-sn-glycerol 3-phosphate + H+ + Phosphate  (cytosol)
   Genes: WP_028844873.1

27. 1-hexadecanoyl-sn-glycerol 3-phosphate O-acyltransferase (n-C16:0), EC 2.3.1.51
   1-hexadecanoyl-sn-glycerol 3-phosphate + Palmitoyl-ACP (n-C16:0ACP) -> Acyl carrier protein + 1,2-dihexadecanoyl-sn-glycerol 3-phosphate  (cytosol)
   Genes: WP_051178885.1

28. CDP-diacylglycerol synthetase (n-C16:0), EC 2.7.7.41
   CTP + H+ + 1,2-dihexadecanoyl-sn-glycerol 3-phosphate -> CDP-1,2-dihexadecanoylglycerol + Diphosphate  (cytosol)
   Genes: WP_028844356.1 or WP_028844869.1

29. Phosphatidylglycerol synthase (n-C16:0), EC 2.7.8.5
   CDP-1,2-dihexadecanoylglycerol + Glycerol 3-phosphate -> CMP + H+ + Phosphatidylglycerophosphate (dihexadecanoyl, n-C16:0)  (cytosol)
   Genes: WP_028844872.1 or WP_083962553.1

30. Phosphatidylglycerol phosphate phosphatase (n-C16:0), EC 3.1.3.27
   H2O + Phosphatidylglycerophosphate (dihexadecanoyl, n-C16:0) -> Phosphatidylglycerol (dihexadecanoyl, n-C16:0) + Phosphate  (cytosol)
   Genes: WP_028845641.1

31. Phosphatidylserine syntase (n-C16:0), EC 2.7.8.8
   CDP-1,2-dihexadecanoylglycerol + L-Serine -> CMP + H+ + Phosphatidylserine (dihexadecanoyl, n-C16:0)  (cytosol)
   Genes: WP_028844646.1

32. Phosphatidylserine decarboxylase (n-C16:0), EC 4.1.1.65
   H+ + Phosphatidylserine (dihexadecanoyl, n-C16:0) -> CO2 + Phosphatidylethanolamine (dihexadecanoyl, n-C16:0)  (cytosol)
   Genes: WP_028844645.1

33. Acyl-(acyl carrier protein):phosphate acyltransferase (C16:1)
   H+ + Cis-hexadec-9-enoyl-[acyl-carrier protein] (n-C16:1) + Phosphate -> Acyl carrier protein + Hexadecanoyl-phosphate (n-C16:1)  (cytosol)

34. Acyl-phosphate:glycerol-3-phosphate acyltransferase (C16:1)
   Glycerol 3-phosphate + Hexadecanoyl-phosphate (n-C16:1) -> 1-hexadec-9-enoyl-sn-glycerol 3-phosphate + H+ + Phosphate  (cytosol)
   Genes: WP_028844873.1

35. 1-hexadec-7-enoyl-sn-glycerol 3-phosphate O-acyltransferase (n-C16:1), EC 2.3.1.51
   1-hexadec-9-enoyl-sn-glycerol 3-phosphate + Cis-hexadec-9-enoyl-[acyl-carrier protein] (n-C16:1) -> Acyl carrier protein + 1,2-dihexadec-9-enoyl-sn-glycerol 3-phosphate  (cytosol)
   Genes: WP_051178885.1

36. CDP-diacylglycerol synthetase (n-C16:1), EC 2.7.7.41
   CTP + H+ + 1,2-dihexadec-9-enoyl-sn-glycerol 3-phosphate -> CDP-1,2-dihexadec-9-enoylglycerol + Diphosphate  (cytosol)
   Genes: WP_028844356.1 or WP_028844869.1

37. Phosphatidylglycerol synthase (n-C16:1), EC 2.7.8.5
   CDP-1,2-dihexadec-9-enoylglycerol + Glycerol 3-phosphate -> CMP + H+ + Phosphatidylglycerophosphate (dihexadec-9-enoyl, n-C16:1)  (cytosol)
   Genes: WP_028844872.1 or WP_083962553.1

38. Phosphatidylglycerol phosphate phosphatase (n-C16:1), EC 3.1.3.27
   H2O + Phosphatidylglycerophosphate (dihexadec-9-enoyl, n-C16:1) -> Phosphatidylglycerol (dihexadec-9-enoyl, n-C16:1) + Phosphate  (cytosol)
   Genes: WP_028845641.1

39. Phosphatidylserine syntase (n-C16:1), EC 2.7.8.8
   CDP-1,2-dihexadec-9-enoylglycerol + L-Serine -> CMP + H+ + Phosphatidylserine (dihexadec-9-enoyl, n-C16:1)  (cytosol)
   Genes: WP_028844646.1

40. Phosphatidylserine decarboxylase (n-C16:1), EC 4.1.1.65
   H+ + Phosphatidylserine (dihexadec-9-enoyl, n-C16:1) -> CO2 + Phosphatidylethanolamine (dihexadec-9enoyl, n-C16:1)  (cytosol)
   Genes: WP_028844645.1

41. Acyl-(acyl carrier protein):phosphate acyltransferase (C18:0)
   H+ + Octadecanoyl-ACP (n-C18:0ACP) + Phosphate -> Acyl carrier protein + Octadecanoyl-phosphate (n-C18:0)  (cytosol)

42. Acyl-phosphate:glycerol-3-phosphate acyltransferase (C18:0)
   Glycerol 3-phosphate + Octadecanoyl-phosphate (n-C18:0) -> 1-octadecanoyl-sn-glycerol 3-phosphate + H+ + Phosphate  (cytosol)
   Genes: WP_028844873.1

43. 1-octadecanoyl-sn-glycerol 3-phosphate O-acyltransferase (n-C18:0), EC 2.3.1.51
   1-octadecanoyl-sn-glycerol 3-phosphate + Octadecanoyl-ACP (n-C18:0ACP) -> Acyl carrier protein + 1,2-dioctadecanoyl-sn-glycerol 3-phosphate  (cytosol)
   Genes: WP_051178885.1

44. CDP-diacylglycerol synthetase (n-C18:0), EC 2.7.7.41
   CTP + H+ + 1,2-dioctadecanoyl-sn-glycerol 3-phosphate -> CDP-1,2-dioctadecanoylglycerol + Diphosphate  (cytosol)
   Genes: WP_028844356.1 or WP_028844869.1

45. Phosphatidylglycerol synthase (n-C18:0), EC 2.7.8.5
   CDP-1,2-dioctadecanoylglycerol + Glycerol 3-phosphate -> CMP + H+ + Phosphatidylglycerophosphate (dioctadecanoyl, n-C18:0)  (cytosol)
   Genes: WP_028844872.1 or WP_083962553.1

46. Phosphatidylglycerol phosphate phosphatase (n-C18:0), EC 3.1.3.27
   H2O + Phosphatidylglycerophosphate (dioctadecanoyl, n-C18:0) -> Phosphatidylglycerol (dioctadecanoyl, n-C18:0) + Phosphate  (cytosol)
   Genes: WP_028845641.1

47. Phosphatidylserine syntase (n-C18:0), EC 2.7.8.8
   CDP-1,2-dioctadecanoylglycerol + L-Serine -> CMP + H+ + Phosphatidylserine (dioctadecanoyl, n-C18:0)  (cytosol)
   Genes: WP_028844646.1

48. Phosphatidylserine decarboxylase (n-C18:0), EC 4.1.1.65
   H+ + Phosphatidylserine (dioctadecanoyl, n-C18:0) -> CO2 + Phosphatidylethanolamine (dioctadecanoyl, n-C18:0)  (cytosol)
   Genes: WP_028844645.1

49. Acyl-(acyl carrier protein):phosphate acyltransferase (C18:1)
   H+ + Cis-octadec-11-enoyl-[acyl-carrier protein] (n-C18:1) + Phosphate -> Acyl carrier protein + Octadecanoyl-phosphate (n-C18:1)  (cytosol)

50. Acyl-phosphate:glycerol-3-phosphate acyltransferase (C18:1)
   Glycerol 3-phosphate + Octadecanoyl-phosphate (n-C18:1) -> 1-octadec-11-enoyl-sn-glycerol 3-phosphate + H+ + Phosphate  (cytosol)
   Genes: WP_028844873.1

51. 1-octadec-7-enoyl-sn-glycerol 3-phosphate O-acyltransferase (n-C18:1), EC 2.3.1.51
   1-octadec-11-enoyl-sn-glycerol 3-phosphate + Cis-octadec-11-enoyl-[acyl-carrier protein] (n-C18:1) -> Acyl carrier protein + 1,2-dioctadec-11-enoyl-sn-glycerol 3-phosphate  (cytosol)
   Genes: WP_051178885.1

52. CDP-diacylglycerol synthetase (n-C18:1), EC 2.7.7.41
   CTP + H+ + 1,2-dioctadec-11-enoyl-sn-glycerol 3-phosphate -> CDP-1,2-dioctadec-11-enoylglycerol + Diphosphate  (cytosol)
   Genes: WP_028844356.1 or WP_028844869.1

53. Phosphatidylglycerol synthase (n-C18:1), EC 2.7.8.5
   CDP-1,2-dioctadec-11-enoylglycerol + Glycerol 3-phosphate -> CMP + H+ + Phosphatidylglycerophosphate (dioctadec-11-enoyl, n-C18:1)  (cytosol)
   Genes: WP_028844872.1 or WP_083962553.1

54. Phosphatidylglycerol phosphate phosphatase (n-C18:1), EC 3.1.3.27
   H2O + Phosphatidylglycerophosphate (dioctadec-11-enoyl, n-C18:1) -> Phosphatidylglycerol (dioctadec-11-enoyl, n-C18:1) + Phosphate  (cytosol)
   Genes: WP_028845641.1

55. Phosphatidylserine syntase (n-C18:1), EC 2.7.8.8
   CDP-1,2-dioctadec-11-enoylglycerol + L-Serine -> CMP + H+ + Phosphatidylserine (dioctadec-11-enoyl, n-C18:1)  (cytosol)
   Genes: WP_028844646.1

56. Phosphatidylserine decarboxylase (n-C18:1), EC 4.1.1.65
   H+ + Phosphatidylserine (dioctadec-11-enoyl, n-C18:1) -> CO2 + Phosphatidylethanolamine (dioctadec-11-enoyl, n-C18:1)  (cytosol)
   Genes: WP_028844645.1

57. Diacylglycerol kinase (n-C12:0)
   1,2-Diacyl-sn-glycerol (didodecanoyl, n-C12:0) + ATP -> ADP + H+ + 1,2-didodecanoyl-sn-glycerol 3-phosphate  (cytosol)
   Genes: WP_028844823.1

58. Diacylglycerol kinase (n-C14:0)
   1,2-Diacyl-sn-glycerol (ditetradecanoyl, n-C14:0) + ATP -> ADP + H+ + 1,2-ditetradecanoyl-sn-glycerol 3-phosphate  (cytosol)
   Genes: WP_028844823.1

59. Diacylglycerol kinase (n-C14:1)
   1,2-Diacyl-sn-glycerol (ditetradec-7-enoyl, n-C14:1) + ATP -> ADP + H+ + 1,2-ditetradec-7-enoyl-sn-glycerol 3-phosphate  (cytosol)
   Genes: WP_028844823.1

60. Diacylglycerol kinase (n-C16:0), EC 2.7.1.107
   1,2-Diacyl-sn-glycerol (dihexadecanoyl, n-C16:0) + ATP -> ADP + H+ + 1,2-dihexadecanoyl-sn-glycerol 3-phosphate  (cytosol)
   Genes: WP_028844823.1

61. Diacylglycerol kinase (n-C16:1)
   1,2-Diacyl-sn-glycerol (dihexadec-9-enoyl, n-C16:1) + ATP -> ADP + H+ + 1,2-dihexadec-9-enoyl-sn-glycerol 3-phosphate  (cytosol)
   Genes: WP_028844823.1

62. Diacylglycerol kinase (n-C18:0)
   1,2-Diacyl-sn-glycerol (dioctadecanoyl, n-C18:0) + ATP -> ADP + H+ + 1,2-dioctadecanoyl-sn-glycerol 3-phosphate  (cytosol)
   Genes: WP_028844823.1

63. Diacylglycerol kinase (n-C18:1)
   1,2-Diacyl-sn-glycerol (dioctadec-11-enoyl, n-C18:1) + ATP -> ADP + H+ + 1,2-dioctadec-11-enoyl-sn-glycerol 3-phosphate  (cytosol)
   Genes: WP_028844823.1

64. Glycerol-3-phosphate dehydrogenase (NAD), EC 1.1.1.94
   Glycerol 3-phosphate + NAD+ <-> Dihydroxyacetone phosphate + H+ + NADH  (cytosol)
   Genes: WP_028844402.1

65. Phosphatidate phosphatase (periplasmic, n-C12:0)
   H2O + 1,2-didodecanoyl-sn-glycerol 3-phosphate -> 1,2-Diacyl-sn-glycerol (didodecanoyl, n-C12:0) + Phosphate  (periplasm)

66. Phosphatidate phosphatase (periplasmic, n-C16:1)
   H2O + 1,2-dihexadec-9-enoyl-sn-glycerol 3-phosphate -> 1,2-Diacyl-sn-glycerol (dihexadec-9-enoyl, n-C16:1) + Phosphate  (periplasm)

67. Phosphatidylglycerol phosphate phosphatase (periplasm, n-C14:0), EC 3.1.3.27
   H2O + Phosphatidylglycerophosphate (didodecanoyl, n-C12:0) -> Phosphatidylglycerol (didodecanoyl, n-C12:0) + Phosphate  (periplasm)
   Genes: WP_028845641.1

68. Phospholipase A2 (phosphatidylglycerol, n-C12:0) (periplasm)
   H2O + Phosphatidylglycerol (didodecanoyl, n-C12:0) -> 1-Acyl-sn-glycero-3-phosphoglycerol (n-C12:0) + Dodecanoate (n-C12:0) + H+  (periplasm)

69. Lysophospholipase L1 (2-acylglycerophosphoglycerol, n-C12:0) (periplasm)
   1-Acyl-sn-glycero-3-phosphoglycerol (n-C12:0) + H2O -> Dodecanoate (n-C12:0) + Glycerophosphoglycerol + H+  (periplasm)

70. Phosphatidylglycerol phosphate phosphatase (periplasm, n-C14:0)
   H2O + Phosphatidylglycerophosphate (ditetradecanoyl, n-C14:0) -> Phosphatidylglycerol (ditetradecanoyl, n-C14:0) + Phosphate  (periplasm)
   Genes: WP_028845641.1

71. Cardiolipin synthase (periplasmic, n-C14:0)
   2 Phosphatidylglycerol (ditetradecanoyl, n-C14:0) <-> Cardiolipin (tetratetradecanoyl, n-C14:0) + Glycerol  (periplasm)

72. Cardiolipin hydrolase (periplasm, n-C14:0)
   Cardiolipin (tetratetradecanoyl, n-C14:0) + H2O -> H+ + 1,2-ditetradecanoyl-sn-glycerol 3-phosphate + Phosphatidylglycerol (ditetradecanoyl, n-C14:0)  (periplasm)

73. Phosphatidate phosphatase (periplasmic, n-C14:0)
   H2O + 1,2-ditetradecanoyl-sn-glycerol 3-phosphate -> 1,2-Diacyl-sn-glycerol (ditetradecanoyl, n-C14:0) + Phosphate  (periplasm)

74. Cardiolipin synthase (periplasmic, n-C14:1)
   2 Phosphatidylglycerol (ditetradec-7-enoyl, n-C14:1) <-> Cardiolipin (tetratetradec-7-enoyl, n-C14:1) + Glycerol  (periplasm)

75. Cardiolipin hydrolase (periplasm, n-C14:1)
   Cardiolipin (tetratetradec-7-enoyl, n-C14:1) + H2O -> H+ + 1,2-ditetradec-7-enoyl-sn-glycerol 3-phosphate + Phosphatidylglycerol (ditetradec-7-enoyl, n-C14:1)  (periplasm)

76. Phosphatidate phosphatase (periplasmic, n-C14:1)
   H2O + 1,2-ditetradec-7-enoyl-sn-glycerol 3-phosphate -> 1,2-Diacyl-sn-glycerol (ditetradec-7-enoyl, n-C14:1) + Phosphate  (periplasm)

77. Cardiolipin synthase (periplasmic, n-C16:0)
   2 Phosphatidylglycerol (dihexadecanoyl, n-C16:0) <-> Cardiolipin (tetrahexadecanoyl, n-C16:0) + Glycerol  (periplasm)

78. Cardiolipin hydrolase (periplasm, n-C16:0)
   Cardiolipin (tetrahexadecanoyl, n-C16:0) + H2O -> H+ + 1,2-dihexadecanoyl-sn-glycerol 3-phosphate + Phosphatidylglycerol (dihexadecanoyl, n-C16:0)  (periplasm)

79. Phosphatidate phosphatase (periplasmic, n-C16:0), EC 3.1.3.4
   H2O + 1,2-dihexadecanoyl-sn-glycerol 3-phosphate -> 1,2-Diacyl-sn-glycerol (dihexadecanoyl, n-C16:0) + Phosphate  (periplasm)

80. Cardiolipin synthase (periplasmic, n-C18:0)
   2 Phosphatidylglycerol (dioctadecanoyl, n-C18:0) <-> Cardiolipin (tetraoctadecanoyl, n-C18:0) + Glycerol  (periplasm)

81. Cardiolipin hydrolase (periplasm, n-C18:0)
   Cardiolipin (tetraoctadecanoyl, n-C18:0) + H2O -> H+ + 1,2-dioctadecanoyl-sn-glycerol 3-phosphate + Phosphatidylglycerol (dioctadecanoyl, n-C18:0)  (periplasm)

82. Phosphatidate phosphatase (periplasmic, n-C18:0)
   H2O + 1,2-dioctadecanoyl-sn-glycerol 3-phosphate -> 1,2-Diacyl-sn-glycerol (dioctadecanoyl, n-C18:0) + Phosphate  (periplasm)

83. Cardiolipin synthase (periplasmic, n-C18:1)
   2 Phosphatidylglycerol (dioctadec-11-enoyl, n-C18:1) <-> Cardiolipin (tetraoctadec-11-enoyl, n-C18:1) + Glycerol  (periplasm)

84. Cardiolipin hydrolase (periplasm, n-C18:1)
   Cardiolipin (tetraoctadec-11-enoyl, n-C18:1) + H2O -> H+ + 1,2-dioctadec-11-enoyl-sn-glycerol 3-phosphate + Phosphatidylglycerol (dioctadec-11-enoyl, n-C18:1)  (periplasm)

85. Phosphatidate phosphatase (periplasmic, n-C18:1)
   H2O + 1,2-dioctadec-11-enoyl-sn-glycerol 3-phosphate -> 1,2-Diacyl-sn-glycerol (dioctadec-11-enoyl, n-C18:1) + Phosphate  (periplasm)

86. Phospholipase A2 (phosphatidylglycerol, n-C18:1) (periplasm)
   H2O + Phosphatidylglycerol (dioctadec-11-enoyl, n-C18:1) -> 1-Acyl-sn-glycero-3-phosphoglycerol (n-C18:1) + H+ + Octadecenoate (n-C18:1)  (periplasm)

87. Lysophospholipase L1 (2-acylglycerophosphoglycerol, n-C18:1) (periplasm)
   1-Acyl-sn-glycero-3-phosphoglycerol (n-C18:1) + H2O -> Glycerophosphoglycerol + H+ + Octadecenoate (n-C18:1)  (periplasm)

88. Phosphatidylglycerol phosphate phosphatase (periplasm, n-C14:1)
   H2O + Phosphatidylglycerophosphate (ditetradec-7-enoyl, n-C14:1) -> Phosphatidylglycerol (ditetradec-7-enoyl, n-C14:1) + Phosphate  (periplasm)
   Genes: WP_028845641.1

89. Phosphatidylglycerol phosphate phosphatase (periplasm, n-C16:0), EC 3.1.3.27
   H2O + Phosphatidylglycerophosphate (dihexadecanoyl, n-C16:0) -> Phosphatidylglycerol (dihexadecanoyl, n-C16:0) + Phosphate  (periplasm)
   Genes: WP_028845641.1

90. Phosphatidylglycerol phosphate phosphatase (periplasm, n-C16:1), EC 3.1.3.27
   H2O + Phosphatidylglycerophosphate (dihexadec-9-enoyl, n-C16:1) -> Phosphatidylglycerol (dihexadec-9-enoyl, n-C16:1) + Phosphate  (periplasm)
   Genes: WP_028845641.1

91. Phospholipase A2 (phosphatidylglycerol, n-C16:1) (periplasm)
   H2O + Phosphatidylglycerol (dihexadec-9-enoyl, n-C16:1) -> 1-Acyl-sn-glycero-3-phosphoglycerol (n-C16:1) + H+ + Hexadecenoate (n-C16:1)  (periplasm)

92. Lysophospholipase L1 (2-acylglycerophosphoglycerol, n-C16:1) (periplasm)
   1-Acyl-sn-glycero-3-phosphoglycerol (n-C16:1) + H2O -> Glycerophosphoglycerol + H+ + Hexadecenoate (n-C16:1)  (periplasm)

93. Phosphatidylglycerol phosphate phosphatase (periplasm, n-C18:0), EC 3.1.3.27
   H2O + Phosphatidylglycerophosphate (dioctadecanoyl, n-C18:0) -> Phosphatidylglycerol (dioctadecanoyl, n-C18:0) + Phosphate  (periplasm)
   Genes: WP_028845641.1

94. Phosphatidylglycerol phosphate phosphatase (periplasm, n-C18:1), EC 3.1.3.27
   H2O + Phosphatidylglycerophosphate (dioctadec-11-enoyl, n-C18:1) -> Phosphatidylglycerol (dioctadec-11-enoyl, n-C18:1) + Phosphate  (periplasm)
   Genes: WP_028845641.1

95. Phospholipase A2 (phosphatidylethanolamine, n-C12:0) (periplasm)
   H2O + Phosphatidylethanolamine (didodecanoyl, n-C12:0) -> 1-Acyl-sn-glycero-3-phosphoethanolamine (n-C12:0) + Dodecanoate (n-C12:0) + H+  (periplasm)

96. Lysophospholipase L1 (2-acylglycerophosphoethanolamine, n-C12:0) (periplasm)
   1-Acyl-sn-glycero-3-phosphoethanolamine (n-C12:0) + H2O -> Dodecanoate (n-C12:0) + Sn-Glycero-3-phosphoethanolamine + H+  (periplasm)

97. Phospholipase A2 (phosphatidylethanolamine, n-C14:0) (periplasm)
   H2O + Phosphatidylethanolamine (ditetradecanoyl, n-C14:0) -> 1-Acyl-sn-glycero-3-phosphoethanolamine (n-C14:0) + H+ + Tetradecanoate (n-C14:0)  (periplasm)

98. Lysophospholipase L1 (2-acylglycerophosphoethanolamine, n-C14:0) (periplasm)
   1-Acyl-sn-glycero-3-phosphoethanolamine (n-C14:0) + H2O -> Sn-Glycero-3-phosphoethanolamine + H+ + Tetradecanoate (n-C14:0)  (periplasm)

99. Phospholipase A2 (phosphatidylethanolamine, n-C14:1) (periplasm)
   H2O + Phosphatidylethanolamine (ditetradec-7-enoyl, n-C14:1) -> 1-Acyl-sn-glycero-3-phosphoethanolamine (n-C14:1) + H+ + Tetradecenoate (n-C14:1)  (periplasm)

100. Lysophospholipase L1 (2-acylglycerophosphoethanolamine, n-C14:1) (periplasm)
   1-Acyl-sn-glycero-3-phosphoethanolamine (n-C14:1) + H2O -> Sn-Glycero-3-phosphoethanolamine + H+ + Tetradecenoate (n-C14:1)  (periplasm)

101. Phospholipase A2 (phosphatidylethanolamine, n-C16:0) (periplasm)
   H2O + Phosphatidylethanolamine (dihexadecanoyl, n-C16:0) -> 1-Acyl-sn-glycero-3-phosphoethanolamine (n-C16:0) + H+ + Hexadecanoate (n-C16:0)  (periplasm)

102. Lysophospholipase L1 (2-acylglycerophosphoethanolamine, n-C16:0) (periplasm)
   1-Acyl-sn-glycero-3-phosphoethanolamine (n-C16:0) + H2O -> Sn-Glycero-3-phosphoethanolamine + H+ + Hexadecanoate (n-C16:0)  (periplasm)

103. Phospholipase A2 (phosphatidylethanolamine, n-C18:0) (periplasm)
   H2O + Phosphatidylethanolamine (dioctadecanoyl, n-C18:0) -> 1-Acyl-sn-glycero-3-phosphoethanolamine (n-C18:0) + H+ + Octadecanoate (n-C18:0)  (periplasm)

104. Lysophospholipase L1 (2-acylglycerophosphoethanolamine, n-C18:0) (periplasm)
   1-Acyl-sn-glycero-3-phosphoethanolamine (n-C18:0) + H2O -> Sn-Glycero-3-phosphoethanolamine + H+ + Octadecanoate (n-C18:0)  (periplasm)